UMP biosynthesis via de novo pathway in Microvirga subterranea

Class: Pyrimidine metabolism. Proteins placed by automatic annotation (unreviewed entries).

Sub-pathway: (S)-dihydroorotate from bicarbonate
Step 1 of 3: carbamoyl-phosphate synthase (glutamine-hydrolyzing) (EC 6.3.5.5); glutaminase (EC 3.5.1.2). Genes: carA (DES45_10457, A0A370HKN5)
  hydrogencarbonate + L-glutamine + 2 ATP + H2O = carbamoyl phosphate + L-glutamate + 2 ADP + phosphate + 2 H(+) [RHEA:18633]
  L-glutamine + H2O = L-glutamate + NH4(+) [RHEA:15889]
Step 1 of 3: carbamoyl-phosphate synthase (glutamine-hydrolyzing) (EC 6.3.5.5); carbamoyl-phosphate synthase (ammonia) (EC 6.3.4.16). Genes: carB (DES45_10466, A0A370HLV1)
  hydrogencarbonate + L-glutamine + 2 ATP + H2O = carbamoyl phosphate + L-glutamate + 2 ADP + phosphate + 2 H(+) [RHEA:18633]
  hydrogencarbonate + NH4(+) + 2 ATP = carbamoyl phosphate + 2 ADP + phosphate + 2 H(+) [RHEA:18029]
Step 2 of 3: aspartate carbamoyltransferase (EC 2.1.3.2). Genes: pyrB (DES45_103160, A0A370HSI7)
  carbamoyl phosphate + L-aspartate = N-carbamoyl-L-aspartate + phosphate + H(+) [RHEA:20013]
Step 3 of 3: dihydroorotase (EC 3.5.2.3). Genes: pyrC (DES45_103158, A0A370HMW0)
  (S)-dihydroorotate + H2O = N-carbamoyl-L-aspartate + H(+) [RHEA:24296]

Sub-pathway: orotate from (S)-dihydroorotate (quinone route)
Step 1 of 1: dihydroorotate dehydrogenase (quinone) (EC 1.3.5.2). Genes: DES45_10623 (A0A370HHN7)
  (S)-dihydroorotate + a quinone = orotate + a quinol [RHEA:30187]

Sub-pathway: UMP from orotate
Step 1 of 2: orotate phosphoribosyltransferase (EC 2.4.2.10). Genes: pyrE (DES45_103524, A0A370HNX3)
  orotidine 5'-phosphate + diphosphate = orotate + 5-phospho-alpha-D-ribose 1-diphosphate [RHEA:10380]
Step 2 of 2: orotidine-5'-phosphate decarboxylase (EC 4.1.1.23). Genes: pyrF (DES45_104401, A0A370HMN4)
  orotidine 5'-phosphate + H(+) = UMP + CO2 [RHEA:11596]
